Thyroid Hormone Synthesis (SMP0087269, PW088288)

Organism: Bos taurus
Category: Metabolite Pathway / Metabolic
Propagated by homology from SMP0000716

Summary:
Thyroid hormone synthesis is a process that occurs in the thyroid gland in humans that results in the production of thyroid hormones which regulate many different processes in the body, such as metabolism, temperature regulation and growth/development. Thyroid hormone synthesis begins in the nucleus of a thyroid follicular cell, as thyroglobulin synthesis occurs here and is transported to the endoplasmic reticulum. From there, thyroglobulin transported through endocytosis into the intracellular space, and then transported through exocytosis to the follicle colloid. There, thyroglobulin is joined by iodide that has been transported from the blood, through the thyroid follicular cell and arrived in the the follicle colloid using pendrin, and hydrogen peroxide to be catalyzed by thyroid peroxidase, creating thyroglobulin + iodotyrosine. Then, iodide, hydrogen peroxide and thyroidperoxidase create thyroglobulin + 3,5-diiodo-L-tyrosine. Thyroglobulin+3,5-diiodo-L-tyrosine then joins with hydrogen peroxide and thyroid peroxidase to create thyroglobulin + 2-aminoacrylic acid and thyroglobulin+liothyronine. Thyroglobulin + liothyronine then goes through two processes, the first being its transportation into the cell and undergoing of proteolysis, which is followed by liothyronine being transported into the bloodstream. The second process is thyroglobulin + liothyronine being catalyzed by thyroid peroxidase and resulting in the production of thyroglobulin + thyroxine. Thyroglobulin + thyroxine is then transported back into the cell, undergoes proteolysis, and thyroxine alone is transported back out of the cell and into the bloodstream.

Reactions and transport:
1. Thyroglobulin (TG) + Hydrogen peroxide => Thyroglobulin (TG) + 2 Water; catalyst: Thyroid peroxidase (CYBA, LPO, CYBB); EC 1.11.1.8; in Cytosol
2. Transport: Thyroglobulin (TG) [Extracellular Space] => Thyroglobulin (TG) [Cytosol]
3. Transport: Thyroglobulin (TG) [Extracellular Space] => Thyroglobulin (TG) [Cytosol]
4. Transport: Thyroglobulin (TG) [Exocytic Vesicle] => Thyroglobulin (TG) [Cytosol]
5. Transport: Thyroglobulin (TG) [Nucleus] => Thyroglobulin (TG) [Exocytic Vesicle]
6. Transport: Thyroglobulin (TG) [Cytosol] => Thyroglobulin (TG) [Endocytic Vesicle]
7. Transport: Thyroglobulin (TG) [Endocytic Vesicle] => Thyroglobulin (TG) [Cytosol]
8. Thyroglobulin (TG) + Iodide + Hydrogen peroxide => Thyroglobulin (TG) + 2 Water; catalyst: Thyroid peroxidase (CYBA, LPO, CYBB); EC 1.11.1.8; in Cytosol
9. Thyroglobulin (TG) + Iodide + Hydrogen peroxide => Thyroglobulin (TG) + Water; catalyst: Thyroid peroxidase (CYBA, LPO, CYBB); EC 1.11.1.8; in Cytosol
10. Thyroglobulin (TG) + Iodide + Hydrogen peroxide => Thyroglobulin (TG) + 2 Water; catalyst: Thyroid peroxidase (CYBA, LPO, CYBB); EC 1.11.1.8; in Cytosol
11. Transport: Liothyronine [Cytosol] => Liothyronine [Exocytic Vesicle]
12. Transport: Liothyronine [Endocytic Vesicle] => Liothyronine [Cytosol]
13. Transport: Liothyronine [Exocytic Vesicle] => Liothyronine [Extracellular Space]
14. Transport: Thyroxine [Exocytic Vesicle] => Thyroxine [Extracellular Space]
15. Transport: Thyroxine [Cytosol] => Thyroxine [Exocytic Vesicle]
16. Transport: Thyroxine [Endocytic Vesicle] => Thyroxine [Cytosol]
17. Transport: Iodide [Cytosol] => Iodide [Extracellular Space]
18. Transport: Iodide + Sodium => Iodide [Cytosol] + Sodium [Cytosol]; transporter: Sodium-coupled monocarboxylate transporter 2 (SLC5A12)

Linked pathways:
Thyroglobulin secretion via Thyroglobulin

Proteins:
Cytochrome b-245 heavy chain (CYBB, A4IF96); Thyroglobulin (TG, Q95478); Lactoperoxidase (LPO, P80025); Cytochrome b-245 light chain (CYBA, A5PK68); Sodium-coupled monocarboxylate transporter 2 (SLC5A12, A7MBD8)

Metabolites:
Hydrogen peroxide; Iodide; Liothyronine; Sodium; Thyroxine; Water

References:
PMID 3855243, PMID 3855750, PMID 3032624, PMID 2222811, PMID 2050150, PMID 10924350, PMID 9665285